One subsystem of KBase model GCF_001908275.1, a genome-scale metabolic model of Paenibacillus xylanexedens: 99 reactions and 19 genes.
The model file names no subsystems; reactions are grouped by the subsystem or pathway that their identifiers have in BiGG, VMH, KEGG or MetaCyc, so a group may be only a fragment of its pathway.

reaction | equation | compartment | EC | gene rule | PMID
Lysophospholipase L1 (2-acylglycerophosphoethanolamine, n-C16:1) (periplasm) | H2O + 1-Acyl-sn-glycero-3-phosphoethanolamine hexadec-9-enoyl <-> H+ + Glycerophosphoethanolamine + hexadecenoate | cytosol | 3.1.1.5 | BS614_RS12575 and BS614_RS13665 and BS614_RS25900 | -
Lysophospholipase L2 (2-acylglycerophosphoethanolamine, n-C12:0) | H2O + 2-Acyl-sn-glycero-3-phosphoethanolamine dodecanoyl <-> H+ + Glycerophosphoethanolamine + ddca | cytosol | 3.1.1.5 | BS614_RS12575 and BS614_RS13665 and BS614_RS25900 | -
Lysophospholipase L1 (2-acylglycerophosphoethanolamine, n-C18:1) (periplasm) | H2O + L-2-Lysophosphatidylethanolamine <-> H+ + Glycerophosphoethanolamine + octadecenoate | cytosol | 3.1.1.5 | BS614_RS12575 and BS614_RS13665 and BS614_RS25900 | -
Lysophospholipase L2 (2-acylglycerophosphoethanolamine, n-C16:0) | H2O + 2-Acyl-sn-glycero-3-phosphoethanolamine (n-C16:0) <-> H+ + Palmitate + Glycerophosphoethanolamine | cytosol | 3.1.1.5 | BS614_RS12575 and BS614_RS13665 and BS614_RS25900 | -
Lysophospholipase L1 (2-acylglycerophosphotidate, n-C16:0) (periplasm) | H2O + 1-hexadecanoyl-sn-glycerol 3-phosphate <-> 2 H+ + Glycerol-3-phosphate + Palmitate | cytosol | 3.1.1.5 | BS614_RS12575 and BS614_RS13665 and BS614_RS25900 | -
Lysophospholipase L2 (2-acylglycerophosphotidate, n-C12:0) | H2O + 2-dodecanoyl-sn-glycerol 3-phosphate <-> 2 H+ + Glycerol-3-phosphate + ddca | cytosol | 3.1.1.5 | BS614_RS12575 and BS614_RS13665 and BS614_RS25900 | -
Lysophospholipase L1 (2-acylglycerophosphotidate, n-C12:0) (periplasm) | H2O + 1-dodecanoyl-sn-glycerol 3-phosphate <-> H+ + Glycerol-3-phosphate + ddca | cytosol | 3.1.1.5 | BS614_RS12575 and BS614_RS13665 and BS614_RS25900 | -
Lysophospholipase L2 (2-acylglycerophosphotidate, n-C18:1) | H2O + 2-octadec-11-enoyl-sn-glycerol 3-phosphate <-> 2 H+ + Glycerol-3-phosphate + octadecenoate | cytosol | 3.1.1.5 | BS614_RS12575 and BS614_RS13665 and BS614_RS25900 | -
Lysophospholipase L1 (2-acylglycerophosphotidate, n-C18:1) (periplasm) | H2O + 1-octadec-11-enoyl-sn-glycerol 3-phosphate <-> 2 H+ + Glycerol-3-phosphate + octadecenoate | cytosol | 3.1.1.5 | BS614_RS12575 and BS614_RS13665 and BS614_RS25900 | -
sn-Glycerol-3-phosphate:NADP+ 2-oxidoreductase | NADP + Glycerol-3-phosphate <-> NADPH + H+ + Glycerone-phosphate | cytosol | 1.1.1.94 | BS614_RS22640 and BS614_RS11745 | -
sn-Glycerol-3-phosphate:NAD+ 2-oxidoreductase | NAD + Glycerol-3-phosphate <-> NADH + H+ + Glycerone-phosphate | cytosol | 1.1.1.8, 1.1.1.94 | BS614_RS22640 and BS614_RS11745 | -
sn-Glycerol-3-phosphate:(acceptor) 2-oxidoreductase | FAD + H+ + Glycerol-3-phosphate <-> Glycerone-phosphate + FADH2 | cytosol | 1.1.5.3, 1.1.99.5 | BS614_RS01180 | -
glycerol-3-phosphate acyltransferase (C18:0) | H+ + Glycerol-3-phosphate + Octadecanoyl-ACP -> ACP + 1-octadecanoyl-sn-glycerol 3-phosphate | cytosol | 2.3.1.15 | plsX [BS614_RS14795] and plsY [BS614_RS22645] | -
Lysophospholipase L1 (2-acylglycerophosphotidate, n-C18:0) (periplasm) | H2O + 1-octadecanoyl-sn-glycerol 3-phosphate <-> H+ + Glycerol-3-phosphate + ocdca | cytosol | 3.1.1.5 | BS614_RS12575 and BS614_RS13665 and BS614_RS25900 | -
Phosphatidylglycerol synthase (n-C16:0) | Glycerol-3-phosphate + CDP-1,2-dihexadecanoylglycerol <-> CMP + Phosphatidylglycerophosphate dihexadecanoyl | cytosol | 2.7.8.5 | pgsA [BS614_RS15365] and pgsA [BS614_RS12290] | -
Phosphatidylglycerol synthase (n-C18:1) | Glycerol-3-phosphate + CDP-1,2-dioctadec-11-enoylglycerol <-> CMP + Phosphatidylglycerophosphate dioctadec-11-enoyl | cytosol | 2.7.8.5 | pgsA [BS614_RS15365] and pgsA [BS614_RS12290] | -
Lysophospholipase L2 (2-acylglycerophosphotidate, n-C18:0) | H2O + 2-octadecanoyl-sn-glycerol 3-phosphate <-> 2 H+ + Glycerol-3-phosphate + ocdca | cytosol | 3.1.1.5 | BS614_RS12575 and BS614_RS13665 and BS614_RS25900 | -
Lysophospholipase L2 (2-acylglycerophosphotidate, n-C16:1) | H2O + 2-hexadec-9-enoyl-sn-glycerol 3-phosphate <-> 2 H+ + Glycerol-3-phosphate + hexadecenoate | cytosol | 3.1.1.5 | BS614_RS12575 and BS614_RS13665 and BS614_RS25900 | -
glycerol-3-phosphate acyltransferase (C12:0) | Glycerol-3-phosphate + Dodecanoyl-ACP -> ACP + 1-dodecanoyl-sn-glycerol 3-phosphate | cytosol | 2.3.1.15 | plsX [BS614_RS14795] and plsY [BS614_RS22645] | -
1-tetradecanoyl-sn-glycerol 3-phosphate O-acyltransferase (n-C12:0) | H+ + Dodecanoyl-ACP + 1-dodecanoyl-sn-glycerol 3-phosphate -> ACP + 1,2-didodecanoyl-sn-glycerol 3-phosphate | cytosol | 2.3.1.51 | BS614_RS22660 | -
CDP-diacylglycerol synthetase (n-C12:0) | CTP + 1,2-didodecanoyl-sn-glycerol 3-phosphate <-> PPi + H+ + CDP-1,2-didodecanoylglycerol | cytosol | 2.7.7.41 | BS614_RS02180 and BS614_RS25670 and BS614_RS15190 | -
Phosphatidylserine syntase (n-C12:0) | L-Serine + CDP-1,2-didodecanoylglycerol -> CMP + 2 H+ + phosphatidylserine didodecanoyl | cytosol | 2.7.8.8 | pssA [BS614_RS29550] and pssA [BS614_RS30425] | -
Phosphatidylserine decarboxylase (n-C12:0) | 2 H+ + phosphatidylserine didodecanoyl <-> CO2 + phosphatidylethanolamine didodecanoyl | cytosol | 4.1.1.65 | asd [BS614_RS28030] | -
Phosphatidylglycerol synthase (n-C12:0) | Glycerol-3-phosphate + CDP-1,2-didodecanoylglycerol <-> CMP + Phosphatidylglycerophosphate didodecanoyl | cytosol | 2.7.8.5 | pgsA [BS614_RS15365] and pgsA [BS614_RS12290] | -
diacylglycerol kinase (n-C12:0) | ATP + 1,2-Diacyl-sn-glycerol didodecanoyl <-> ADP + 1,2-didodecanoyl-sn-glycerol 3-phosphate | cytosol | 2.7.1.107 | BS614_RS24735 | -
Phosphatidylglycerol synthase (n-C18:0) | Glycerol-3-phosphate + CDP-1,2-dioctadecanoylglycerol <-> CMP + Phosphatidylglycerophosphate dioctadecanoyl | cytosol | 2.7.8.5 | pgsA [BS614_RS15365] and pgsA [BS614_RS12290] | -
phosphatidylglycerol phosphate phosphatase (n-C18:0) | H2O + Phosphatidylglycerophosphate dioctadecanoyl -> Phosphate + H+ + Phosphatidylglycerol dioctadecanoyl | cytosol | 3.1.3.27 | - | -
Lysophospholipase L2 (2-acylglycerophosphotidate, n-C16:0) | H2O + 2-hexadecanoyl-sn-glycerol 3-phosphate <-> 2 H+ + Glycerol-3-phosphate + Palmitate | cytosol | 3.1.1.5 | BS614_RS12575 and BS614_RS13665 and BS614_RS25900 | -
glycerol-3-phosphate acyltransferase (C14:0) | Glycerol-3-phosphate + Myristoyl-ACP -> ACP + 1-tetradecanoyl-sn-glycerol 3-phosphate | cytosol | 2.3.1.15 | plsX [BS614_RS14795] and plsY [BS614_RS22645] | -
1-tetradecanoyl-sn-glycerol 3-phosphate O-acyltransferase (n-C14:0) | H+ + Myristoyl-ACP + 1-tetradecanoyl-sn-glycerol 3-phosphate -> ACP + 1,2-ditetradecanoyl-sn-glycerol 3-phosphate | cytosol | 2.3.1.51 | BS614_RS22660 | -
CDP-diacylglycerol synthetase (n-C14:0) | CTP + 1,2-ditetradecanoyl-sn-glycerol 3-phosphate <-> PPi + H+ + CDP-1,2-ditetradecanoylglycerol | cytosol | 2.7.7.41 | BS614_RS02180 and BS614_RS25670 and BS614_RS15190 | -
Phosphatidylserine syntase (n-C14:0) | L-Serine + CDP-1,2-ditetradecanoylglycerol -> CMP + 2 H+ + phosphatidylserine ditetradecanoyl | cytosol | 2.7.8.8 | pssA [BS614_RS29550] and pssA [BS614_RS30425] | -
Phosphatidylserine decarboxylase (n-C14:0) | 2 H+ + phosphatidylserine ditetradecanoyl <-> CO2 + phosphatidylethanolamine ditetradecanoyl | cytosol | 4.1.1.65 | asd [BS614_RS28030] | -
Phosphatidylglycerol synthase (n-C14:0) | Glycerol-3-phosphate + CDP-1,2-ditetradecanoylglycerol <-> CMP + Phosphatidylglycerophosphate ditetradecanoyl | cytosol | 2.7.8.5 | pgsA [BS614_RS15365] and pgsA [BS614_RS12290] | -
diacylglycerol kinase (n-C14:0) | ATP + 1,2-Diacyl-sn-glycerol ditetradecanoyl <-> ADP + 1,2-ditetradecanoyl-sn-glycerol 3-phosphate | cytosol | 2.7.1.107 | BS614_RS24735 | -
Lysophospholipase L1 (2-acylglycerophosphotidate, n-C14:0) (periplasm) | H2O + 1-tetradecanoyl-sn-glycerol 3-phosphate <-> H+ + Glycerol-3-phosphate + Myristic acid | cytosol | 3.1.1.5 | BS614_RS12575 and BS614_RS13665 and BS614_RS25900 | -
glycerol-3-phosphate acyltransferase (C18:1) | 2 H+ + Glycerol-3-phosphate + Octadecenoyl-ACP -> ACP + 1-octadec-11-enoyl-sn-glycerol 3-phosphate | cytosol | 2.3.1.15 | plsX [BS614_RS14795] and plsY [BS614_RS22645] | -
1-octadec-7-enoyl-sn-glycerol 3-phosphate O-acyltransferase (n-C18:1) | H+ + Octadecenoyl-ACP + 1-octadec-11-enoyl-sn-glycerol 3-phosphate -> ACP + 1,2-dioctadec-11-enoyl-sn-glycerol 3-phosphate | cytosol | 2.3.1.51 | BS614_RS22660 | -
diacylglycerol kinase (n-C18:1) | ATP + 1,2-Diacyl-sn-glycerol dioctadec-11-enoyl <-> ADP + 1,2-dioctadec-11-enoyl-sn-glycerol 3-phosphate | cytosol | 2.7.1.107 | BS614_RS24735 | -
CDP-diacylglycerol synthetase (n-C18:1) | CTP + 1,2-dioctadec-11-enoyl-sn-glycerol 3-phosphate <-> PPi + H+ + CDP-1,2-dioctadec-11-enoylglycerol | cytosol | 2.7.7.41 | BS614_RS02180 and BS614_RS25670 and BS614_RS15190 | -
Phosphatidylserine syntase (n-C18:1) | L-Serine + CDP-1,2-dioctadec-11-enoylglycerol -> CMP + 2 H+ + phosphatidylserine dioctadec-11-enoyl | cytosol | 2.7.8.8 | pssA [BS614_RS29550] and pssA [BS614_RS30425] | -
Phosphatidylserine decarboxylase (n-C18:1) | 2 H+ + phosphatidylserine dioctadec-11-enoyl <-> CO2 + phosphatidylethanolamine dioctadec-11-enoyl | cytosol | 4.1.1.65 | asd [BS614_RS28030] | -
Phosphatidylglycerol synthase (n-C14:1) | Glycerol-3-phosphate + CDP-1,2-ditetradec-7-enoylglycerol <-> CMP + Phosphatidylglycerophosphate ditetradec-7-enoyl | cytosol | 2.7.8.5 | pgsA [BS614_RS15365] and pgsA [BS614_RS12290] | -
Lysophospholipase L2 (2-acylglycerophosphotidate, n-C14:0) | H2O + 2-tetradecanoyl-sn-glycerol 3-phosphate <-> 2 H+ + Glycerol-3-phosphate + Myristic acid | cytosol | 3.1.1.5 | BS614_RS12575 and BS614_RS13665 and BS614_RS25900 | -
glycerol-3-phosphate acyltransferase (C14:1) | 2 H+ + Glycerol-3-phosphate + Tetradecenoyl-ACP -> ACP + 1-tetradec-7-enoyl-sn-glycerol 3-phosphate | cytosol | 2.3.1.15 | plsX [BS614_RS14795] and plsY [BS614_RS22645] | -
Lysophospholipase L1 (2-acylglycerophosphotidate, n-C14:1) (periplasm) | H2O + 1-tetradec-7-enoyl-sn-glycerol 3-phosphate -> 2 H+ + Glycerol-3-phosphate + tetradecenoate | cytosol | 3.1.1.5 | BS614_RS12575 and BS614_RS13665 and BS614_RS25900 | -
glycerol-3-phosphate acyltransferase (C16:1) | 2 H+ + Glycerol-3-phosphate + Hexadecenoyl-ACP -> ACP + 1-hexadec-9-enoyl-sn-glycerol 3-phosphate | cytosol | 2.3.1.15 | plsX [BS614_RS14795] and plsY [BS614_RS22645] | -
1-hexadec-7-enoyl-sn-glycerol 3-phosphate O-acyltransferase (n-C16:1) | H+ + Hexadecenoyl-ACP + 1-hexadec-9-enoyl-sn-glycerol 3-phosphate -> ACP + 1,2-dihexadec-9-enoyl-sn-glycerol 3-phosphate | cytosol | 2.3.1.51 | BS614_RS22660 | -
CDP-diacylglycerol synthetase (n-C16:1) | CTP + 1,2-dihexadec-9-enoyl-sn-glycerol 3-phosphate <-> PPi + H+ + CDP-1,2-dihexadec-9-enoylglycerol | cytosol | 2.7.7.41 | BS614_RS02180 and BS614_RS25670 and BS614_RS15190 | -
Phosphatidylserine syntase (n-C16:1) | L-Serine + CDP-1,2-dihexadec-9-enoylglycerol -> CMP + 2 H+ + phosphatidylserine dihexadec-9-enoyl | cytosol | 2.7.8.8 | pssA [BS614_RS29550] and pssA [BS614_RS30425] | -
Phosphatidylserine decarboxylase (n-C16:1) | 2 H+ + phosphatidylserine dihexadec-9-enoyl <-> CO2 + phosphatidylethanolamine dihexadec-9enoyl | cytosol | 4.1.1.65 | asd [BS614_RS28030] | -
Phosphatidylglycerol synthase (n-C16:1) | Glycerol-3-phosphate + CDP-1,2-dihexadec-9-enoylglycerol <-> CMP + Phosphatidylglycerophosphate dihexadec-9-enoyl | cytosol | 2.7.8.5 | pgsA [BS614_RS15365] and pgsA [BS614_RS12290] | -
diacylglycerol kinase (n-C16:1) | ATP + 1,2-Diacyl-sn-glycerol dihexadec-9-enoyl <-> ADP + 1,2-dihexadec-9-enoyl-sn-glycerol 3-phosphate | cytosol | 2.7.1.107 | BS614_RS24735 | -
Lysophospholipase L1 (2-acylglycerophosphotidate, n-C16:1) (periplasm) | H2O + 1-hexadec-9-enoyl-sn-glycerol 3-phosphate <-> 2 H+ + Glycerol-3-phosphate + hexadecenoate | cytosol | 3.1.1.5 | BS614_RS12575 and BS614_RS13665 and BS614_RS25900 | -
glycerol-3-phosphate acyltransferase (C16:0) | 2 H+ + Glycerol-3-phosphate + Palmitoyl-ACP -> ACP + 1-hexadecanoyl-sn-glycerol 3-phosphate | cytosol | 2.3.1.15 | plsX [BS614_RS14795] and plsY [BS614_RS22645] | -
1-hexadecanoyl-sn-glycerol 3-phosphate O-acyltransferase (n-C16:0) | H+ + Palmitoyl-ACP + 1-hexadecanoyl-sn-glycerol 3-phosphate -> ACP + 1,2-dihexadecanoyl-sn-glycerol 3-phosphate | cytosol | 2.3.1.51 | BS614_RS22660 | -
diacylglycerol kinase (n-C16:0) | ATP + 1,2-Diacyl-sn-glycerol dihexadecanoyl <-> ADP + 1,2-dihexadecanoyl-sn-glycerol 3-phosphate | cytosol | 2.7.1.107 | BS614_RS24735 | -
CDP-diacylglycerol synthetase (n-C16:0) | CTP + 1,2-dihexadecanoyl-sn-glycerol 3-phosphate <-> PPi + H+ + CDP-1,2-dihexadecanoylglycerol | cytosol | 2.7.7.41 | BS614_RS02180 and BS614_RS25670 and BS614_RS15190 | -
Phosphatidylserine syntase (n-C16:0) | L-Serine + CDP-1,2-dihexadecanoylglycerol -> CMP + 2 H+ + phosphatidylserine dihexadecanoyl | cytosol | 2.7.8.8 | pssA [BS614_RS29550] and pssA [BS614_RS30425] | -
Phosphatidylserine decarboxylase (n-C16:0) | 2 H+ + phosphatidylserine dihexadecanoyl <-> CO2 + phosphatidylethanolamine dihexadecanoyl | cytosol | 4.1.1.65 | asd [BS614_RS28030] | -
CTP:sn-glycerol-3-phosphate cytidylyltransferase | CTP + Glycerol-3-phosphate -> PPi + CDPglycerol | cytosol | 2.7.7.39 | - | -
Lysophospholipase L1 (2-acylglycerophosphoglycerol, n-C16:1) (periplasm) | H2O + 1-Acyl-sn-glycero-3-phosphoglycerol hexadec-9-enoyl <-> H+ + Glycerophosphoglycerol + hexadecenoate | cytosol | 3.1.1.5 | BS614_RS12575 and BS614_RS13665 and BS614_RS25900 | -
Glycerophosphodiester phosphodiesterase (Glycerophosphoglycerol) | H2O + Glycerophosphoglycerol -> H+ + Glycerol-3-phosphate + Glycerol | cytosol | 3.1.4.46 | BS614_RS30505 and BS614_RS24145 and BS614_RS13975 | -
Lysophospholipase L2 (2-acylglycerophosphoglycerol, n-C12:0) | H2O + 2-Acyl-sn-glycero-3-phosphoglycerol dodecanoyl <-> H+ + ddca + Glycerophosphoglycerol | cytosol | 3.1.1.5 | BS614_RS12575 and BS614_RS13665 and BS614_RS25900 | -
Lysophospholipase L1 (2-acylglycerophosphoethanolamine, n-C12:0) (periplasm) | H2O + 1-Acyl-sn-glycero-3-phosphoethanolamine dodecanoyl <-> H+ + Glycerophosphoethanolamine + ddca | cytosol | 3.1.1.5 | BS614_RS12575 and BS614_RS13665 and BS614_RS25900 | -
Lysophospholipase L2 (2-acylglycerophosphoethanolamine, n-C18:1) | H2O + 2-Acyl-sn-glycero-3-phosphoethanolamine octadec-11-enoyl <-> H+ + Glycerophosphoethanolamine + octadecenoate | cytosol | 3.1.1.5 | BS614_RS12575 and BS614_RS13665 and BS614_RS25900 | -
Lysophospholipase L2 (2-acylglycerophosphoethanolamine, n-C14:0) | H2O + 2-Acyl-sn-glycero-3-phosphoethanolamine tetradecanoyl <-> H+ + Glycerophosphoethanolamine + Myristic acid | cytosol | 3.1.1.5 | BS614_RS12575 and BS614_RS13665 and BS614_RS25900 | -
Lysophospholipase L2 (2-acylglycerophosphoethanolamine, n-C18:0) | H2O + 2-Acyl-sn-glycero-3-phosphoethanolamine (n-C18:0) <-> H+ + Glycerophosphoethanolamine + ocdca | cytosol | 3.1.1.5 | BS614_RS12575 and BS614_RS13665 and BS614_RS25900 | -
Lysophospholipase L1 (2-acylglycerophosphoethanolamine, n-C14:0) (periplasm) | H2O + 1-Acyl-sn-glycero-3-phosphoethanolamine tetradecanoyl <-> H+ + Glycerophosphoethanolamine + Myristic acid | cytosol | 3.1.1.5 | BS614_RS12575 and BS614_RS13665 and BS614_RS25900 | -
sn-Glycero-3-phosphoethanolamine glycerophosphohydrolase | H2O + Glycerophosphoethanolamine -> H+ + Glycerol-3-phosphate + Aminoethanol | cytosol | 3.1.4.2, 3.1.4.46 | BS614_RS30505 and BS614_RS13975 and BS614_RS24145 | -
Lysophospholipase L1 (2-acylglycerophosphoethanolamine, n-C16:0) (periplasm) | H2O + 1-Acyl-sn-glycero-3-phosphoethanolamine hexadecanoyl <-> H+ + Palmitate + Glycerophosphoethanolamine | cytosol | 3.1.1.5 | BS614_RS12575 and BS614_RS13665 and BS614_RS25900 | -
Lysophospholipase L1 (2-acylglycerophosphoglycerol, n-C16:0) (periplasm) | H2O + 1-Acyl-sn-glycero-3-phosphoglycerol hexadecanoyl <-> H+ + Palmitate + Glycerophosphoglycerol | cytosol | 3.1.1.5 | BS614_RS12575 and BS614_RS13665 and BS614_RS25900 | -
Lysophospholipase L2 (2-acylglycerophosphoglycerol, n-C16:0) | H2O + 2-Acyl-sn-glycero-3-phosphoglycerol hexadecanoyl <-> H+ + Palmitate + Glycerophosphoglycerol | cytosol | 3.1.1.5 | BS614_RS12575 and BS614_RS13665 and BS614_RS25900 | -
Lysophospholipase L1 (2-acylglycerophosphoglycerol, n-C18:0) (periplasm) | H2O + 1-Acyl-sn-glycero-3-phosphoglycerol octadecanoyl <-> H+ + ocdca + Glycerophosphoglycerol | cytosol | 3.1.1.5 | BS614_RS12575 and BS614_RS13665 and BS614_RS25900 | -
Lysophospholipase L2 (2-acylglycerophosphoglycerol, n-C18:0) | H2O + 2-Acyl-sn-glycero-3-phosphoglycerol octadecanoyl <-> H+ + ocdca + Glycerophosphoglycerol | cytosol | 3.1.1.5 | BS614_RS12575 and BS614_RS13665 and BS614_RS25900 | -
Lysophospholipase L1 (2-acylglycerophosphoglycerol, n-C14:1) (periplasm) | H2O + 1-Acyl-sn-glycero-3-phosphoglycerol tetradec-7-enoyl <-> H+ + Glycerophosphoglycerol + tetradecenoate | cytosol | 3.1.1.5 | BS614_RS12575 and BS614_RS13665 and BS614_RS25900 | -
Lysophospholipase L2 (2-acylglycerophosphoglycerol, n-C14:0) | H2O + 2-Acyl-sn-glycero-3-phosphoglycerol tetradecanoyl <-> H+ + Glycerophosphoglycerol + Myristic acid | cytosol | 3.1.1.5 | BS614_RS12575 and BS614_RS13665 and BS614_RS25900 | -
Lysophospholipase L2 (2-acylglycerophosphoglycerol, n-C18:1) | H2O + 2-Acyl-sn-glycero-3-phosphoglycerol octadec-11-enoyl <-> H+ + Glycerophosphoglycerol + octadecenoate | cytosol | 3.1.1.5 | BS614_RS12575 and BS614_RS13665 and BS614_RS25900 | -
Lysophospholipase L1 (2-acylglycerophosphoglycerol, n-C12:0) (periplasm) | H2O + 1-Acyl-sn-glycero-3-phosphoglycerol dodecanoyl <-> H+ + ddca + Glycerophosphoglycerol | cytosol | 3.1.1.5 | BS614_RS12575 and BS614_RS13665 and BS614_RS25900 | -
Lysophospholipase L1 (2-acylglycerophosphoglycerol, n-C14:0) (periplasm) | H2O + 1-Acyl-sn-glycero-3-phosphoglycerol tetradecanoyl <-> H+ + Glycerophosphoglycerol + Myristic acid | cytosol | 3.1.1.5 | BS614_RS12575 and BS614_RS13665 and BS614_RS25900 | -
Lysophospholipase L1 (2-acylglycerophosphoglycerol, n-C18:1) (periplasm) | H2O + 1-Acyl-sn-glycero-3-phosphoglycerol octadec-11-enoyl <-> H+ + Glycerophosphoglycerol + octadecenoate | cytosol | 3.1.1.5 | BS614_RS12575 and BS614_RS13665 and BS614_RS25900 | -
Lysophospholipase L2 (2-acylglycerophosphoglycerol, n-C16:1) | H2O + 2-Acyl-sn-glycero-3-phosphoglycerol hexadec-9-enoyl <-> H+ + Glycerophosphoglycerol + hexadecenoate | cytosol | 3.1.1.5 | BS614_RS12575 and BS614_RS13665 and BS614_RS25900 | -
Lysophospholipase L2 (2-acylglycerophosphoethanolamine, n-C16:1) | H2O + 2-Acyl-sn-glycero-3-phosphoethanolamine hexadec-9-enoyl <-> H+ + Glycerophosphoethanolamine + hexadecenoate | cytosol | 3.1.1.5 | BS614_RS12575 and BS614_RS13665 and BS614_RS25900 | -
Lysophospholipase L1 (2-acylglycerophosphoethanolamine, n-C14:1) (periplasm) | H2O + 1-Acyl-sn-glycero-3-phosphoethanolamine tetradec-7-enoyl <-> H+ + Glycerophosphoethanolamine + tetradecenoate | cytosol | 3.1.1.5 | BS614_RS12575 and BS614_RS13665 and BS614_RS25900 | -
1-tetradec-7-enoyl-sn-glycerol 3-phosphate O-acyltransferase (n-C14:1) | H+ + Tetradecenoyl-ACP + 1-tetradec-7-enoyl-sn-glycerol 3-phosphate -> ACP + 1,2-ditetradec-7-enoyl-sn-glycerol 3-phosphate | cytosol | 2.3.1.51 | BS614_RS22660 | -
diacylglycerol kinase (n-C14:1) | ATP + 1,2-Diacyl-sn-glycerol ditetradec-7-enoyl <-> ADP + 1,2-ditetradec-7-enoyl-sn-glycerol 3-phosphate | cytosol | 2.7.1.107 | BS614_RS24735 | -
CDP-diacylglycerol synthetase (n-C14:1) | CTP + 1,2-ditetradec-7-enoyl-sn-glycerol 3-phosphate <-> PPi + H+ + CDP-1,2-ditetradec-7-enoylglycerol | cytosol | 2.7.7.41 | BS614_RS02180 and BS614_RS25670 and BS614_RS15190 | -
Phosphatidylserine syntase (n-C14:1) | L-Serine + CDP-1,2-ditetradec-7-enoylglycerol -> CMP + 2 H+ + phosphatidylserine ditetradec-7-enoyl | cytosol | 2.7.8.8 | pssA [BS614_RS29550] and pssA [BS614_RS30425] | -
Phosphatidylserine decarboxylase (n-C14:1) | 2 H+ + phosphatidylserine ditetradec-7-enoyl <-> CO2 + phosphatidylethanolamine ditetradec-7-enoyl | cytosol | 4.1.1.65 | asd [BS614_RS28030] | -
1-octadecanoyl-sn-glycerol 3-phosphate O-acyltransferase (n-C18:0) | 2 H+ + Octadecanoyl-ACP + 1-octadecanoyl-sn-glycerol 3-phosphate -> ACP + 1,2-dioctadecanoyl-sn-glycerol 3-phosphate | cytosol | 2.3.1.51 | BS614_RS22660 | -
CDP-diacylglycerol synthetase (n-C18:0) | CTP + 1,2-dioctadecanoyl-sn-glycerol 3-phosphate <-> PPi + H+ + CDP-1,2-dioctadecanoylglycerol | cytosol | 2.7.7.41 | BS614_RS02180 and BS614_RS25670 and BS614_RS15190 | -
Phosphatidylserine syntase (n-C18:0) | L-Serine + CDP-1,2-dioctadecanoylglycerol -> CMP + 2 H+ + phosphatidylserine dioctadecanoyl | cytosol | 2.7.8.8 | pssA [BS614_RS29550] and pssA [BS614_RS30425] | -
Phosphatidylserine decarboxylase (n-C18:0) | 2 H+ + phosphatidylserine dioctadecanoyl <-> CO2 + phosphatidylethanolamine dioctadecanoyl | cytosol | 4.1.1.65 | asd [BS614_RS28030] | -
diacylglycerol kinase (n-C18:0) | ATP + 1,2-Diacyl-sn-glycerol dioctadecanoyl <-> ADP + 1,2-dioctadecanoyl-sn-glycerol 3-phosphate | cytosol | 2.7.1.107 | BS614_RS24735 | -
sn-Glycero-3-phosphocholine glycerophosphohydrolase | H2O + Glycerophosphocholine -> H+ + Glycerol-3-phosphate + Choline | cytosol | 3.1.4.2, 3.1.4.46 | BS614_RS30505 and BS614_RS13975 and BS614_RS24145 | -
Lysophospholipase L2 (2-acylglycerophosphoglycerol, n-C14:1) | H2O + 2-Acyl-sn-glycero-3-phosphoglycerol tetradec-7-enoyl -> H+ + Glycerophosphoglycerol + tetradecenoate | cytosol | 3.1.1.5 | BS614_RS12575 and BS614_RS13665 and BS614_RS25900 | -
Lysophospholipase L2 (2-acylglycerophosphoethanolamine, n-C14:1) | H2O + 2-Acyl-sn-glycero-3-phosphoethanolamine tetradec-7-enoyl -> H+ + Glycerophosphoethanolamine + tetradecenoate | cytosol | 3.1.1.5 | BS614_RS12575 and BS614_RS13665 and BS614_RS25900 | -
Lysophospholipase L1 (2-acylglycerophosphoethanolamine, n-C18:0) (periplasm) | H2O + H+ + L-2-Lysophosphatidylethanolamine -> Glycerophosphoethanolamine + ocdca | cytosol | 3.1.1.5 | BS614_RS12575 and BS614_RS13665 and BS614_RS25900 | -
Lysophospholipase L2 (2-acylglycerophosphotidate, n-C14:1) | H2O + 2-tetradec-7-enoyl-sn-glycerol 3-phosphate -> 2 H+ + Glycerol-3-phosphate + tetradecenoate | cytosol | 3.1.1.5 | BS614_RS12575 and BS614_RS13665 and BS614_RS25900 | -

Genes: BS614_RS12575, BS614_RS13665, BS614_RS25900, BS614_RS22660, BS614_RS24735, BS614_RS02180, BS614_RS25670, BS614_RS15190, pssA, BS614_RS30505, BS614_RS24145, BS614_RS13975, asd, BS614_RS22640, BS614_RS11745, plsX, plsY, pgsA, BS614_RS01180

Subsystem: Glycerophospholipid metabolism